# Carbapenem biosynthesis - Sphingomonas suaedae
KEGG pathway ssua00332
Organism: Sphingomonas suaedae (Prokaryotes > Bacteria > Alphaproteobacteria > Sphingomonas)
Projected from a reference pathway through KEGG orthologs, so not all of it need apply to this organism.
Class: Metabolism > Biosynthesis of other secondary metabolites

Reactions:
L-Glutamate => L-Glutamyl 5-phosphate. ATP + L-Glutamate <=> ADP + L-Glutamyl 5-phosphate (R00239, EC 2.7.2.11). Catalysed by glutamate 5-kinase: FPZ54_19115.
L-Glutamyl 5-phosphate => L-Glutamate 5-semialdehyde. L-Glutamate 5-semialdehyde + Orthophosphate + NADP+ <=> L-Glutamyl 5-phosphate + NADPH + H+ (R03313, EC 1.2.1.41). Catalysed by glutamate-5-semialdehyde dehydrogenase: FPZ54_17465.
